# Endocytosis - Henningerozyma blattae
KEGG pathway tbl04144
Organism: Henningerozyma blattae (Eukaryotes > Fungi > Ascomycetes > Saccharomycetes)
Projected from a reference pathway through KEGG orthologs, so not all of it need apply to this organism.
Class: Cellular Processes > Transport and catabolism

Endocytosis is a mechanism for cells to remove ligands, nutrients, and plasma membrane (PM) proteins, and lipids from the cell surface, bringing them into the cell interior. Transmembrane proteins entering through clathrin-dependent endocytosis (CDE) have sequences in their cytoplasmic domains that bind to the APs (adaptor-related protein complexes) and enable their rapid removal from the PM. In addition to APs and clathrin, there are numerous accessory proteins including dynamin. Depending on the various proteins that enter the endosome membrane, these cargoes are sorted to distinct destinations. Some cargoes, such as nutrient receptors, are recycled back to the PM. Ubiquitylated membrane proteins, such as activated growth-factor receptors, are sorted into intraluminal vesicles and eventually end up in the lysosome lumen via multivesicular endosomes (MVEs). There are distinct mechanisms of clathrin-independent endocytosis (CIE) depending upon the cargo and the cell type.

## Interactions and regulation (reference wiring, genes placed by orthology)
TBLA0A01850 binds TBLA0H01910.
TBLA0E03540 binds TBLA0E00840.
TBLA0E00840 binds TBLA0A05230.
TBLA0F01260 binds TBLA0B09140.
TBLA0B09140 binds TBLA0D01130.
TBLA0H03050 binds the complex of TBLA0E00840 + TBLA0A05230 and TBLA0I00190.
TBLA0A02410 binds TBLA0B05470.
TBLA0B07570 binds TBLA0D01130.

## Genes
TBLA0B01480 (TBLA_0B01480): hypothetical protein [K07941]
TBLA0H03310 (TBLA_0H03310): hypothetical protein [K00889; EC 2.7.1.68]
TBLA0H02990 (TBLA_0H02990): hypothetical protein [K01115; EC 3.1.4.4]
TBLA0C04870 (TBLA_0C04870): hypothetical protein [K04646]
TBLA0I03250 (TBLA_0I03250): hypothetical protein [K04646]
TBLA0I02230 (TBLA_0I02230): hypothetical protein [K11824]
TBLA0H00410 (TBLA_0H00410): hypothetical protein [K11825]
TBLA0D03160 (TBLA_0D03160): hypothetical protein [K11825]
TBLA0F00840 (TBLA_0F00840): hypothetical protein [K11826]
TBLA0B02010 (TBLA_0B02010): hypothetical protein [K11827]
TBLA0A02570 (TBLA_0A02570): hypothetical protein [K12562]
TBLA0E02040 (TBLA_0E02040): hypothetical protein [K12471]
TBLA0E00480 (TBLA_0E00480): hypothetical protein [K12471]
TBLA0B06220 (TBLA_0B06220): hypothetical protein [K12471]
TBLA0E04760 (TBLA_0E04760): hypothetical protein [K12471]
TBLA0A04040 (TBLA_0A04040): hypothetical protein [K12471]
TBLA0F02750 (TBLA_0F02750): hypothetical protein [K12472]
TBLA0G02790 (TBLA_0G02790): hypothetical protein [K10591; EC 2.3.2.26]
TBLA0E01040 (TBLA_0E01040): hypothetical protein [K23612]
TBLA0F00870 (TBLA_0F00870): hypothetical protein [K17260]
TBLA0D03680 (TBLA_0D03680): hypothetical protein [K18584]
TBLA0A01480 (TBLA_0A01480): hypothetical protein [K05757]
TBLA0F04180 (TBLA_0F04180): hypothetical protein [K05758]
TBLA0I02740 (TBLA_0I02740): hypothetical protein [K05756]
TBLA0A00760 (TBLA_0A00760): hypothetical protein [K05755]
TBLA0C04700 (TBLA_0C04700): hypothetical protein [K05754]
TBLA0E01600 (TBLA_0E01600): hypothetical protein [K03283]
TBLA0B00320 (TBLA_0B00320): hypothetical protein [K03283]
TBLA0D00580 (TBLA_0D00580): hypothetical protein [K03283]
TBLA0B05460 (TBLA_0B05460): hypothetical protein [K10364]
TBLA0D04730 (TBLA_0D04730): hypothetical protein [K10365]
TBLA0E02730 (TBLA_0E02730): hypothetical protein [K18467]
TBLA0D05160 (TBLA_0D05160): hypothetical protein [K18466]
TBLA0A06270 (TBLA_0A06270): hypothetical protein [K18468]
TBLA0C05900 (TBLA_0C05900): hypothetical protein [K18468]
TBLA0E00630 (TBLA_0E00630): hypothetical protein [K17918]
TBLA0F03610 (TBLA_0F03610): hypothetical protein [K11839; EC 3.4.19.12]
TBLA0A07180 (TBLA_0A07180): hypothetical protein [K07897; EC 3.6.5.2]
TBLA0A02410 (TBLA_0A02410): hypothetical protein [K12182]
TBLA0B05470 (TBLA_0B05470): hypothetical protein [K04705]
TBLA0C01460 (TBLA_0C01460): hypothetical protein [K12183]
TBLA0B07570 (TBLA_0B07570): hypothetical protein [K12187]
TBLA0A00560 (TBLA_0A00560): hypothetical protein [K12184]
TBLA0B04850 (TBLA_0B04850): hypothetical protein [K12188]
TBLA0G02040 (TBLA_0G02040): hypothetical protein [K12190]
TBLA0F02630 (TBLA_0F02630): hypothetical protein [K12189]
TBLA0I01100 (TBLA_0I01100): hypothetical protein [K12195]
TBLA0B09140 (TBLA_0B09140): hypothetical protein [K12194]
TBLA0I01560 (TBLA_0I01560): hypothetical protein [K12193]
TBLA0I00190 (TBLA_0I00190): hypothetical protein [K12191]
TBLA0F01260 (TBLA_0F01260): hypothetical protein [K15053]
TBLA0E00840 (TBLA_0E00840): hypothetical protein [K12196]
TBLA0A05230 (TBLA_0A05230): hypothetical protein [K12199]
TBLA0H03050 (TBLA_0H03050): hypothetical protein [K12197]
TBLA0E03540 (TBLA_0E03540): hypothetical protein [K12198]
TBLA0A05490 (TBLA_0A05490): hypothetical protein [K19476]
TBLA0D01130 (TBLA_0D01130): hypothetical protein [K12200]
TBLA0A09300 (TBLA_0A09300): hypothetical protein [K17917]
TBLA0E00920 (TBLA_0E00920): hypothetical protein [K17917]
TBLA0J00210 (TBLA_0J00210): hypothetical protein [K04513]
TBLA0F02960 (TBLA_0F02960): hypothetical protein [K04513]
TBLA0C02780 (TBLA_0C02780): hypothetical protein [K07888, K07889]
TBLA0B01820 (TBLA_0B01820): hypothetical protein [K07889]
TBLA0H01910 (TBLA_0H01910): hypothetical protein [K12481]
TBLA0A01850 (TBLA_0A01850): hypothetical protein [K12479]
TBLA0D03360 (TBLA_0D03360): hypothetical protein [K17919]
TBLA0D02650 (TBLA_0D02650): hypothetical protein [K07901]
TBLA0C04910 (TBLA_0C04910): hypothetical protein [K07905]
TBLA0A00820 (TBLA_0A00820): hypothetical protein [K10396; EC 5.6.1.3]
TBLA0C00800 (TBLA_0C00800): hypothetical protein [K10396; EC 5.6.1.3]
TBLA0H03330 (TBLA_0H03330): hypothetical protein [K04393]
TBLA0H00690 (TBLA_0H00690): hypothetical protein [K04393]
TBLA0D04170 (TBLA_0D04170): hypothetical protein [K12486]
TBLA0D02210 (TBLA_0D02210): hypothetical protein [K12486]
TBLA0A07450 (TBLA_0A07450): hypothetical protein [K12488]
TBLA0B00340 (TBLA_0B00340): hypothetical protein [K12492]
TBLA0G00390 (TBLA_0G00390): hypothetical protein [K12492]
TBLA0I01000 (TBLA_0I01000): hypothetical protein [K12493]
TBLA0F01440 (TBLA_0F01440): hypothetical protein [K12493]
TBLA0A04220 (TBLA_0A04220): hypothetical protein [K18442]
TBLA0H01040 (TBLA_0H01040): hypothetical protein [K18442]
TBLA0D01930 (TBLA_0D01930): hypothetical protein [K18443]
TBLA0C01600 (TBLA_0C01600): hypothetical protein [K18443]
TBLA0A05900 (TBLA_0A05900): hypothetical protein [K07937]
TBLA0F02110 (TBLA_0F02110): hypothetical protein [K07937]

## Compounds on the reference map, across all species
GDP; GTP; 1-Phosphatidyl-1D-myo-inositol 3-phosphate; 1-Phosphatidyl-D-myo-inositol 4,5-bisphosphate; Phosphatidylinositol-3,4,5-trisphosphate; 1-Phosphatidyl-1D-myo-inositol 3,5-bisphosphate

## Related pathways
Phosphatidylinositol signaling system; SNARE interactions in vesicular transport
